L-tryptophan biosynthesis in Halocalculus aciditolerans

Class: Amino-acid biosynthesis. Proteins placed by automatic annotation (unreviewed entries).

Sub-pathway: L-tryptophan from chorismate
Step 1 of 5: anthranilate synthase (EC 4.1.3.27). Genes: trpE (GCM10009039_05810, A0A830F8I7), GCM10009039_21450 (A0A830FJY9)
  chorismate + L-glutamine = anthranilate + pyruvate + L-glutamate + H(+) [RHEA:21732]
Step 2 of 5: anthranilate phosphoribosyltransferase (EC 2.4.2.18). Genes: trpD (GCM10009039_05830, A0A830FIG9)
  N-(5-phospho-beta-D-ribosyl)anthranilate + diphosphate = 5-phospho-alpha-D-ribose 1-diphosphate + anthranilate [RHEA:11768]
Step 3 of 5: phosphoribosylanthranilate isomerase (EC 5.3.1.24). Genes: trpF (GCM10009039_05820, A0A830F328)
  N-(5-phospho-beta-D-ribosyl)anthranilate = 1-(2-carboxyphenylamino)-1-deoxy-D-ribulose 5-phosphate [RHEA:21540]
Step 4 of 5: indole-3-glycerol-phosphate synthase (EC 4.1.1.48). Genes: trpC (GCM10009039_32780, A0A830F7Y5)
  1-(2-carboxyphenylamino)-1-deoxy-D-ribulose 5-phosphate + H(+) = (1S,2R)-1-C-(indol-3-yl)glycerol 3-phosphate + CO2 + H2O [RHEA:23476]
Step 5 of 5: tryptophan synthase (EC 4.2.1.20). Genes: trpB (GCM10009039_32790, A0A830F7Y4), trpA (GCM10009039_32800, A0A830FG48)
  (1S,2R)-1-C-(indol-3-yl)glycerol 3-phosphate + L-serine = D-glyceraldehyde 3-phosphate + L-tryptophan + H2O [RHEA:10532]

Not placed at a step:
Member: isochorismate synthase (EC 5.4.4.2). Genes: GCM10009039_13770 (A0A830FHK8)
  chorismate = isochorismate [RHEA:18985]
